Polypeptide chain elongation in Ferriphaselus amnicola

Class: Protein biosynthesis. Proteins placed by automatic annotation (unreviewed entries).

Other members. Genes: efp (OYT1_ch2035, A0A2Z6GD79)
